A KEGG organism pathway
Organism: Neisseria brasiliensis (Prokaryotes > Bacteria > Betaproteobacteria > Neisseria)
Genes are placed on KEGG's reference pathway by orthology. The organism may not use every step.

Reactions
* Feruloyl-CoA => 4-Hydroxy-3-methoxyphenyl-beta-hydroxypropanoyl-CoA. Feruloyl-CoA + H2O <=> 4-Hydroxy-3-methoxyphenyl-beta-hydroxypropanoyl-CoA (R05772, EC 4.1.2.61). Catalysed by feruloyl-CoA hydratase/lyase: GJV52_02875.
* 4-Hydroxy-3-methoxyphenyl-beta-hydroxypropanoyl-CoA <=> 4-Hydroxy-3-methoxy-benzaldehyde + Acetyl-CoA (R05773, EC 4.1.2.61). Catalysed by feruloyl-CoA hydratase/lyase: GJV52_02875.

Name of this pathway: Biosynthesis of various alkaloids - Neisseria brasiliensis
KEGG pathway nbl00996
Class: Metabolism > Biosynthesis of other secondary metabolites
